Glycine biosynthesis I

Organism: Musa acuminata
Source: Plant Reactome R-MAC-1119311; GO: glycine biosynthetic process (GO:0006545)

Inferred computationally, by protein orthology, from the curated rice pathway; names of forms and residue numbers follow that pathway's proteins.

Part of: Amino acid biosynthesis

Steps:

Reaction 1: Glycine hydroxymethyltransferase
Inputs: L-Ser + THF
Outputs: 5,10-methylene-THF + Gly + H2O
Takes place in: cytosol
Catalysed by: Homologues of SHMT [mitochondrial matrix], glycine hydroxymethyltransferase activity (EC 2.1.2.1)
Where:
  L-Ser = L-serine zwitterion
  THF = (6S)-5,6,7,8-tetrahydrofolate(2-)
  5,10-methylene-THF = (6R)-5,10-methylenetetrahydrofolic acid
  Gly = glycine zwitterion
  Homologues of SHMT = any of Ma06_g19130, Ma10_g10950
Follows, from another pathway: dihydrofolate reductase (in Tetrahydrofolate biosynthesis I)
Leads on, in another pathway, to: folylpolyglutamate synthetase (in Folate polyglutamylation I); Formate--tetrahydrofolate ligase (in Folate polyglutamylation I); a 5,10-methylene-tetrahydrofolate+L-glutamate+ATP->a 5,10-methylene-tetrahydrofolate+phosphate+ADP (in Folate polyglutamylation I)

Participating genes (2): Ma06_g19130, Ma10_g10950